Vitamin B6 metabolism - Chlorocebus sabaeus (green monkey)
KEGG pathway csab00750
Organism: Chlorocebus sabaeus (green monkey) (Eukaryotes > Animals > Mammals > Primates)
Projected from a reference pathway through KEGG orthologs, so not all of it need apply to this organism.
Class: Metabolism > Metabolism of cofactors and vitamins

[Reactions]
- 2-Oxo-3-hydroxy-4-phosphobutanoate <=> O-Phospho-4-hydroxy-L-threonine. O-Phospho-4-hydroxy-L-threonine + 2-Oxoglutarate <=> 2-Oxo-3-hydroxy-4-phosphobutanoate + L-Glutamate (R05085, EC 2.6.1.52). Catalysed by phosphoserine aminotransferase: PSAT1 (103219627).
- Pyridoxine phosphate => Pyridoxal phosphate. Pyridoxine phosphate + Oxygen <=> Hydrogen peroxide + Pyridoxal phosphate (R00278, EC 1.4.3.5). Catalysed by pyridoxamine 5'-phosphate oxidase: PNPO (103243588).
- Pyridoxal => Pyridoxal phosphate. ATP + Pyridoxal <=> ADP + Pyridoxal phosphate (R00174, EC 2.7.1.35). Catalysed by pyridoxine kinase: PDXK (103219611).
- Pyridoxal phosphate => Pyridoxal. Pyridoxal phosphate + H2O <=> Pyridoxal + Orthophosphate (R00173, EC 3.1.3.74). Catalysed by pyridoxal phosphatase: PDXP (103223282); pyridoxal phosphate phosphatase PHOSPHO2: PHOSPHO2 (103217273).
- Pyridoxal => 4-Pyridoxate. Pyridoxal + Oxygen + H2O <=> 4-Pyridoxate + Hydrogen peroxide (R01709, EC 1.2.3.1). Catalysed by aldehyde oxidase: 103217611, 103217617, 103217619.
- Pyridoxine <=> Pyridoxal. Pyridoxine + Oxygen <=> Pyridoxal + Hydrogen peroxide (R01711, EC 1.4.3.5). Catalysed by pyridoxamine 5'-phosphate oxidase: PNPO.
- Pyridoxine => Pyridoxine phosphate. ATP + Pyridoxine <=> ADP + Pyridoxine phosphate (R01909, EC 2.7.1.35). Catalysed by pyridoxine kinase: PDXK.
- Pyridoxine phosphate => Pyridoxine. Pyridoxine + Orthophosphate <=> Pyridoxine phosphate + H2O (R01911, EC 3.1.3.74). Catalysed by pyridoxal phosphatase: PDXP; pyridoxal phosphate phosphatase PHOSPHO2: PHOSPHO2.
- Pyridoxamine phosphate => Pyridoxal phosphate. Pyridoxamine phosphate + H2O + Oxygen <=> Pyridoxal phosphate + Ammonia + Hydrogen peroxide (R00277, EC 1.4.3.5). Catalysed by pyridoxamine 5'-phosphate oxidase: PNPO.
- Pyridoxamine <=> Pyridoxal. Pyridoxamine + H2O + Oxygen <=> Pyridoxal + Ammonia + Hydrogen peroxide (R01710, EC 1.4.3.5). Catalysed by pyridoxamine 5'-phosphate oxidase: PNPO.
- Pyridoxamine => Pyridoxamine phosphate. ATP + Pyridoxamine <=> ADP + Pyridoxamine phosphate (R02493, EC 2.7.1.35). Catalysed by pyridoxine kinase: PDXK.
- Pyridoxamine phosphate => Pyridoxamine. Pyridoxamine + Orthophosphate <=> Pyridoxamine phosphate + H2O (R02494, EC 3.1.3.74). Catalysed by pyridoxal phosphatase: PDXP; pyridoxal phosphate phosphatase PHOSPHO2: PHOSPHO2.

[Compounds on the reference map, across all species]
Pyridoxal phosphate; L-Glutamine; D-Ribose 5-phosphate; D-Glyceraldehyde 3-phosphate; Succinate semialdehyde; Pyridoxal; Glycolaldehyde; D-Erythrose 4-phosphate; Pyridoxine; Pyridoxamine; Pyridoxine phosphate; Pyridoxamine phosphate; 4-Pyridoxate; 4-Pyridoxolactone; 2-(Acetamidomethylene)succinate; 3-Hydroxy-2-methylpyridine-5-carboxylate; 4-Phospho-D-erythronate; 2-(Hydroxymethyl)-4-oxobutanoate; 3-Hydroxy-2-methylpyridine-4,5-dicarboxylate; 2-(Hydroxymethyl)-3-(acetamidomethylene)succinate; 3-Hydroxy-4-hydroxymethyl-2-methylpyridine-5-carboxylate; 2-Methyl-3-hydroxy-5-formylpyridine-4-carboxylate; Isopyridoxal; 5-Pyridoxolactone; 2-Oxo-3-hydroxy-4-phosphobutanoate; O-Phospho-4-hydroxy-L-threonine; 4-Hydroxy-L-threonine; 2-Amino-3-oxo-4-phosphonooxybutyrate; 3-Amino-2-oxopropyl phosphate

[Related pathways]
- Glycolysis / Gluconeogenesis; Pentose phosphate pathway; Glyoxylate and dicarboxylate metabolism; Butanoate metabolism; Thiamine metabolism
